2-deoxy-D-ribose 1-phosphate degradation in Halorubrum saccharovorum DSM 1137

Class: Carbohydrate degradation. Proteins placed by automatic annotation (unreviewed entries).

Sub-pathway: D-glyceraldehyde 3-phosphate and acetaldehyde from 2-deoxy-alpha-D-ribose 1-phosphate
Step 2 of 2: deoxyribose-phosphate aldolase (EC 4.1.2.4). Genes: deoC (C471_04235, M0E777)
  2-deoxy-D-ribose 5-phosphate = D-glyceraldehyde 3-phosphate + acetaldehyde [RHEA:12821]
